EMBL GEMs Methylocapsa palsarum NE2: Reactions with no subsystem
Organism: Methylocapsa palsarum NE2
13 reactions and 9 genes.

- Arsenate + Reduced thioredoxin → Arsenite + H2O + Oxidized thioredoxin in the cytosol. Arsenate reductase (thioredoxin) (EC 1.20.4.4), encoded by WP_091679371.1.
- L-Homocysteine + L-Serine → H2O + L Cystathionine in the cytosol. Cystathionine b synthase, no gene assigned.
- H2O + L Cystathionine → 2-Oxobutanoate + L-Cysteine + Ammonium in the cytosol. Cystathionine g lyase, encoded by WP_091683201.1.
- 2 Reduced glutathione + S-Sulfo-L-cysteine ⇌ L-Cysteine + Oxidized glutathione + H+ + Sulfite in the cytosol. SCYSSL, no gene assigned.
- 0.000215957 10-Formyltetrahydrofolate + 0.497466 L-Alanine + 0.000215957 S-Adenosyl-L-methionine + 0.286451 L-Arginine + 0.233442 L-Asparagine + 0.233442 L-Aspartate + 52.4155 ATP + 0.00504062 Calcium + 0.00504062 Chloride + 0.000557809 CoA + 9.68419e-05 Co2+ + 0.129292 CTP + 0.000686609 Cu2+ + 0.0886878 L-Cysteine + 0.0253397 DATP + 0.0261638 DCTP + 0.0261638 DGTP + 0.0253397 DTTP + 0.000215957 FAD + 0.00650293 Fe2+ + 0.00756142 Fe3+ + 0.254849 L-Glutamine + 0.254849 L-Glutamate + 0.59329 Glycine + 0.208303 GTP + 47.0666 H2O + 0.0917461 L-Histidine + 0.281354 L-Isoleucine + 0.189029 Potassium + 0.436303 L-Leucine + 0.332324 L-Lysine + 0.148832 L-Methionine + 0.00840103 Magnesium + 0.000215957 5,10-Methylenetetrahydrofolate + 0.000669178 Mn2+ + 9.68419e-05 Menaquinol 8 + 0.00177318 NAD+ + 0.000432883 NADP+ + 0.179414 L-Phenylalanine + 0.214074 L-Proline + 0.000215957 Pyridoxal 5'-phosphate + 0.000215957 Riboflavin + 0.208977 L-Serine + 0.004201 Sulfate + 0.000215957 5,6,7,8-Tetrahydrofolate + 0.000215957 Thiamine diphosphate + 0.245675 L-Threonine + 0.0550478 L-Tryptophan + 0.133541 L-Tyrosine + 0.0968419 Undecaprenyl-diphospho-N-acetylmuramoyl-(N-acetylglucosamine)-L-ala-D-glu-meso-2,6-diaminopimeloyl-D-ala-D-ala + 0.139553 UTP + 0.409798 L-Valine + 0.000330231 Zinc → 52.2462 ADP + 52.2462 H+ + 52.242 Phosphate + 0.749462 Diphosphate in the cytosol. Biomass reaction, no gene assigned.
- Glutaredoxin (oxidized) + 2 Reduced glutathione → Glutaredoxin (reduced) + Oxidized glutathione in the cytosol. Glutaredoxin reductase (EC 1.8.4.2), encoded by WP_091677140.1 or WP_091685638.1.
- Oxidized glutathione + 2 H2O ⇌ 2 Reduced glutathione + Hydrogen peroxide in the extracellular space. Glutathione peroxidase, encoded by WP_091681271.1.
- Acetoacetyl-CoA + H+ + NADH ⇌ NAD+ + S 3 Hydroxybutyryl CoA in the cytosol. 3 hydroxyacyl CoA dehydrogenase  acetoacetyl CoA, encoded by WP_091678955.1.
- S 3 Hydroxybutyryl CoA ⇌ Crotonoyl-CoA + H2O in the cytosol. 3 hydroxyacyl CoA dehydratase  3 hydroxybutanoyl CoA, no gene assigned.
- 5-Formamido-1-(5-phospho-D-ribosyl)imidazole-4-carboxamide → H2O + IMP in the cytosol. IMP cyclohydrolase (EC 3.5.4.10), encoded by WP_091681445.1.
- 3-Oxohexanoyl-CoA + CoA → Acetyl-CoA + Butanoyl-CoA in the cytosol. 3-ketoacyl-CoA thiolase (EC 2.3.1.9), encoded by WP_091685101.1.
- CTP + 3-Deoxy-D-manno-2-octulosonate → CMP-3-deoxy-D-manno-octulosonate + Diphosphate in the cytosol. KDOCT (EC 2.7.7.38), no gene assigned.
- D-Glucose 6-phosphate + H2O → D-Glucose + Phosphate in the cytosol. PPGKr (EC 3.1.3.9), encoded by WP_091686804.1.

Genes: WP_091679371.1, WP_091683201.1, WP_091677140.1, WP_091685638.1, WP_091681271.1, WP_091678955.1, WP_091681445.1, WP_091685101.1, WP_091686804.1